Organism: Methanotorris igneus Kol 5, genome GCF_000214415.1 (Euryarchaeota); 1 of 8 orthologous groups of one pathway present.

- CysH, Phosphoadenylyl sulfate (PAPS) reductase (COG0175; EC 1.8.4.8): METIG_RS00045 (WP_013798182.1, 480 aa), METIG_RS07430 (WP_013799599.1, 416 aa)
  [thioredoxin]-disulfide + sulfite + adenosine 3',5'-bisphosphate + 2 H(+) = [thioredoxin]-dithiol + 3'-phosphoadenylyl sulfate
Not found in this genome: CysN (COG2895), MET3 (COG2046), CysC (COG0529), CysJ (COG0369), CysI (COG0155), CysE (COG1045), CysK (COG0031)

Pathway or system: Cysteine biosynthesis.
